Histidine metabolism - Anopheles merus
KEGG pathway amer00340
Organism: Anopheles merus (Eukaryotes > Animals > Insects > Diptera)
Derived from the reference map by orthology, which does not show that the pathway is active here.
Class: Metabolism > Amino acid metabolism

Reactions:
  Imidazole-4-acetaldehyde => Imidazole-4-acetate. Imidazole-4-acetaldehyde + NAD+ + H2O <=> Imidazole-4-acetate + NADH + H+ (R04065, EC 1.2.1.3). Catalysed by aldehyde dehydrogenase (NAD+): 121596411, Aldh (121588070), 121589578; aldehyde dehydrogenase family 7 member A1: Aldh7A1 (121588383).
  Carnosine => L-Histidine. Carnosine + H2O <=> beta-Alanine + L-Histidine (R01166, EC 3.4.13.18). Catalysed by cytosolic nonspecific dipeptidase: Cndp2 (121594757).
  L-Histidine => Histamine. L-Histidine <=> Histamine + CO2 (R01167, EC 4.1.1.22). Catalysed by histidine decarboxylase: Hdc (121596786).
  N-Methylhistamine => Methylimidazole acetaldehyde. N-Methylhistamine + H2O + Oxygen <=> Methylimidazole acetaldehyde + Ammonia + Hydrogen peroxide (R04674, EC 1.4.3.4). Catalysed by monoamine oxidase: shps (121598510).
  Methylimidazole acetaldehyde => Methylimidazoleacetic acid. Methylimidazole acetaldehyde + NAD+ + H2O <=> Methylimidazoleacetic acid + NADH + H+ (R04996, EC 1.2.1.5). Catalysed by aldehyde dehydrogenase (NAD(P)+): 121594704, 121602544.
  Carnosine => beta-Alanyl-N(pi)-methyl-L-histidine. S-Adenosyl-L-methionine + Carnosine <=> S-Adenosyl-L-homocysteine + beta-Alanyl-N(pi)-methyl-L-histidine (R02144, EC 2.1.1.22). Catalysed by carnosine N-methyltransferase: 121592479.

Compounds on the reference map, across all species:
L-Glutamate; 2-Oxoglutarate; L-Aspartate; 5-Phospho-alpha-D-ribose 1-diphosphate; L-Histidine; Carnosine; Histamine; N-Formimino-L-glutamate; Urocanate; L-Histidinol; N-Formyl-L-aspartate; N-Formyl-L-glutamate; L-Histidinol phosphate; N(pi)-Methyl-L-histidine; beta-Alanyl-N(pi)-methyl-L-histidine; 3-(Imidazol-4-yl)-2-oxopropyl phosphate; L-Histidinal; 1-(5-Phospho-D-ribosyl)-ATP; Phosphoribosyl-AMP; Imidazole-4-acetate; Imidazol-5-yl-pyruvate; N-Formimino-L-aspartate; 4-Imidazolone-5-propanoate; 1-(5-Phosphoribosyl)imidazole-4-acetate; D-erythro-1-(Imidazol-4-yl)glycerol 3-phosphate; 1-(5'-Phosphoribosyl)-5-amino-4-imidazolecarboxamide; 5-(5-Phospho-D-ribosylaminoformimino)-1-(5-phosphoribosyl)-imidazole-4-carboxamide; N-(5'-Phospho-D-1'-ribulosylformimino)-5-amino-1-(5''-phospho-D-ribosyl)-4-imidazolecarboxamide; N-Methylhistamine; Imidazole-4-acetaldehyde; (1-Ribosylimidazole)-4-acetate; 4-Imidazolone-5-acetate; 4-(beta-Acetylaminoethyl)imidazole; Hydantoin-5-propionate; Imidazole lactate; Ergothioneine; Thiourocanic acid; 4-Oxoglutaramate; Hercynine; Methylimidazole acetaldehyde; Methylimidazoleacetic acid; N-Carbamyl-L-glutamate; Isoglutamine; Formylisoglutamine; Dihydrourocanate; S-(Hercyn-2-yl)-L-cysteine S-oxide; gamma-L-Glutamyl-S-(hercyn-2-yl)-L-cysteine S-oxide

Related pathways:
  Pentose phosphate pathway; Purine metabolism; Alanine, aspartate and glutamate metabolism
